Pathway: Phenylalanine metabolism - Acinetobacter yuyunsongii
KEGG pathway ayu00360
Organism: Acinetobacter yuyunsongii (Prokaryotes > Bacteria > other Gammaproteobacteria > Acinetobacter)
Derived from the reference map by orthology, which does not show that the pathway is active here.
Only part of this genome's gene assignments is listed here.
Class: Metabolism > Amino acid metabolism

Reactions
  Phenylpyruvate <=> L-Phenylalanine. L-Phenylalanine + 2-Oxoglutarate <=> Phenylpyruvate + L-Glutamate (R00694, EC 2.6.1.9). Catalysed by histidinol-phosphate aminotransferase: hisC (ABLB98_02760).
